Organism: Bacteroides plebeius
Category: Metabolic
Propagated by homology from PW000834

Description:
Beta-D-glucuronosides, D-glucuronate and D-fructuronate can be used as a source of carbon for E.coli. They are imported into E.coli's periplasmic space by membrane-associated protein (UidC/gusC), and are further imported into cytoplasm by hydrogen symporter. Beta-glucuronides undergoes hydrolysis by beta-D-glucuronidase to form D-glucuronate. D-glucuronate is isomerized by D-glucuronate isomerase to form D-fructuronate. D-fructuronate is further reduced to D-mannonate by D-mannonate oxidoreductase. D-mannonate dehydratase dehydrated to yield 2-dehydro-3-deoxy-D-gluconate. At this point, a common enzyme, 2-keto-3-deoxygluconokinase, phosphorylates 2-dehydro-3-deoxy-D-gluconate to yield 2-dehydro-3-deoxy-D-gluconate-6-phosphate. This product is then process by KHG/KDPG aldolase which in turn produces D-Glyceraldehyde 3-phosphate and Pyruvic Acid which then go into their respective sub pathways: glycolysis and pyruvate dehydrogenase. The pathway can also start from 3 other points: a hydrogen ion symporter (gluconate/fructuronate transporter GntP) of D-fructuronate, a hydrogen ion symporter (Hexuronate transporter) of aldehydo-D-galacturonate that spontaneously turns into D-tagaturonate. This compound can also be obtained by the reaction of aldehydo-L-galactonate with a NAD dependent l-galactonate oxidoreductase resulting in the release of NADH, hydrogen ion. Tagaturonate then undergoes an NADH-dependent reduction to D-altronate through an altronate oxidoreductase. D-altronate undergoes dehydration to yield 2-dehydro-3-deoxy-D-gluconate, the third and last point where the reaction can start from a hydrogen symporter of a 2-dehydro-3-deoy-D-gluconate.

Reactions among these elements:
1. D-glucopyranuronate => aldehydo-D-glucuronate

Compounds and other labels in the diagram:
2-Keto-3-deoxy-6-phosphogluconic acid; 2-Keto-3-deoxy-D-gluconic acid; Adenosine diphosphate; Adenosine triphosphate; aldehydo-D-galacturonate; aldehydo-D-glucuronate; aldehydo-L-galactonate; Benzyl alcohol; Bilirubin diglucuronide; D-Altronate; D-fructuronate; D-glucopyranuronate; D-Glyceraldehyde 3-phosphate; D-mannonate; D-tagaturonate; Hydrogen Ion; NAD; NADH; Pyruvic acid; Water; Zinc (II) ion

Pathway: Hexuronide and Hexuronate Degradation (PW464716)